# Soat2
Organism: Mus musculus (translated from human by orthology)
Evidence: text mining, prediction, high-throughput screens or automatic expansion of pathway diagrams; not curated as such by hand
Identifier: O88908
Protein name: Sterol O-acyltransferase 2

Text-mined or predicted regulation:
- Transcription factors without a cited paper, each regulates transcription of Soat2: Ccnt2, Cebpb, Ctcf, E2f6, Ep300, Fos, Gabpa, Gata1, Gata2, Hdac2, Hey1, Jun, Junb, Jund, Mafk, Max, Myc, Rad21, Smc3, Spi1, Tal1, Tbp, Usf1, Yy1 [ENCODE-distal]; Cebpa [PAZAR, DoRothEA confidence D]; Egr1 [ENCODE-distal, PAZAR, DoRothEA confidence D]; Etv4 [ReMap, DoRothEA confidence D]